One subsystem of HepG2 (ecModels, cell_lines), a genome-scale metabolic model of Homo sapiens: 69 reactions and 14 genes.

1. HMR_0791
   D-galactosyl-N-acylsphingosine [cytosol] <-> D-galactosyl-N-acylsphingosine [lysosome]

2. HMR 0831
   GM1 [cytosol] <-> GM1 [lysosome]

3. HMR_0929
   PAPS [cytosol] <-> PAPS [lysosome]

4. HMR_1917
   cholesterol [cytosol] <-> cholesterol [lysosome]
   Genes: HDLBP or NPC1

5. HMR_3987
   chitobiose [extracellular] -> chitobiose [lysosome]

6. HMR_4907
   ADP [lysosome] + ATP [cytosol] -> ADP [cytosol] + ATP [lysosome]

7. HMR_5047
   Pi [lysosome] -> Pi [cytosol]
   Genes: SLC25A19

8. HMR_5048
   arginine [lysosome] -> arginine [cytosol]
   Genes: SLC36A1

9. HMR_5049
   asparagine [lysosome] -> asparagine [cytosol]
   Genes: SLC36A1

10. HMR_5050
   aspartate [lysosome] -> aspartate [cytosol]
   Genes: SLC36A1

11. HMR_5051
   cysteine [lysosome] -> cysteine [cytosol]
   Genes: SLC36A1

12. HMR_5052
   glutamine [lysosome] -> glutamine [cytosol]
   Genes: SLC36A1

13. HMR_5053
   glycine [lysosome] -> glycine [cytosol]
   Genes: SLC36A1

14. HMR_5054
   histidine [lysosome] -> histidine [cytosol]
   Genes: SLC36A1

15. HMR_5055
   leucine [lysosome] -> leucine [cytosol]
   Genes: SLC36A1

16. HMR_5056
   lysine [lysosome] -> lysine [cytosol]
   Genes: SLC36A1

17. HMR_5057
   methionine [lysosome] -> methionine [cytosol]
   Genes: SLC36A1

18. HMR_5058
   phenylalanine [lysosome] -> phenylalanine [cytosol]
   Genes: SLC36A1

19. HMR_5059
   proline [lysosome] -> proline [cytosol]
   Genes: SLC36A1

20. HMR_5060
   serine [lysosome] -> serine [cytosol]
   Genes: SLC36A1

21. HMR_5061
   tryptophan [lysosome] -> tryptophan [cytosol]
   Genes: SLC36A1

22. HMR_5062
   tyrosine [lysosome] -> tyrosine [cytosol]
   Genes: SLC36A1

23. HMR_5063
   valine [lysosome] -> valine [cytosol]
   Genes: SLC36A1

24. HMR_5064
   alanine [lysosome] -> alanine [cytosol]
   Genes: SLC36A1

25. HMR_5065
   isoleucine [lysosome] -> isoleucine [cytosol]
   Genes: SLC36A1

26. HMR_5066
   threonine [lysosome] -> threonine [cytosol]
   Genes: SLC36A1

27. HMR_5067
   glutamate [lysosome] -> glutamate [cytosol]
   Genes: SLC36A1

28. HMR_5197
   albumin [extracellular] -> albumin [lysosome]

29. HMR_5224
   STAR [cytosol] -> STAR [lysosome]

30. HMR_5226
   GM2A [cytosol] -> GM2A [lysosome]

31. HMR_5228
   apocytochrome-C [cytosol] -> apocytochrome-C [lysosome]

32. HMR_7196
   H+ [cytosol] + N-acetylneuraminate [cytosol] <-> H+ [lysosome] + N-acetylneuraminate [lysosome]
   Genes: SLC17A5

33. HMR_7224
   heparan sulfate proteoglycan [extracellular] -> heparan sulfate proteoglycan [lysosome]

34. HMR_7374
   keratan sulfate I [extracellular] -> keratan sulfate I [lysosome]

35. HMR_7430
   mannose [lysosome] -> mannose [cytosol]

36. HMR_7454
   keratan sulfate II (core 2-linked) [extracellular] -> keratan sulfate II (core 2-linked) [lysosome]

37. HMR_7483
   keratan sulfate II (core 4-linked) [extracellular] -> keratan sulfate II (core 4-linked) [lysosome]

38. HMR_7500
   chondroitin sulfate A (GalNAc4S-GlcA) proteoglycan [extracellular] -> chondroitin sulfate A (GalNAc4S-GlcA) proteoglycan [lysosome]

39. HMR_7512
   chondroitin sulfate B - dermatan sulfate (IdoA2S-GalNAc4S) proteoglycan [extracellular] -> chondroitin sulfate B - dermatan sulfate (IdoA2S-GalNAc4S) proteoglycan [lysosome]

40. HMR_7524
   chondroitin sulfate C (GalNAc6S-GlcA) proteoglycan [extracellular] -> chondroitin sulfate C (GalNAc6S-GlcA) proteoglycan [lysosome]

41. HMR_7540
   chondroitin sulfate D (GlcNAc6S-GlcA2S) proteoglycan [extracellular] -> chondroitin sulfate D (GlcNAc6S-GlcA2S) proteoglycan [lysosome]

42. HMR_7556
   chondroitin sulfate E (GalNAc4,6diS-GlcA) proteoglycan [extracellular] -> chondroitin sulfate E (GalNAc4,6diS-GlcA) proteoglycan [lysosome]

43. HMR_7570
   hyaluronate [extracellular] -> hyaluronate [lysosome]

44. HMR_7581
   PA6 [extracellular] -> PA6 [lysosome]

45. HMR_7584
   n2m2nmasn [extracellular] -> n2m2nmasn [lysosome]

46. HMR 7711
   AMP [cytosol] <-> AMP [lysosome]

47. HMR_7714
   adenosine [cytosol] <-> adenosine [lysosome]
   Genes: SLC29A3

48. HMR 7715
   UMP [cytosol] <-> UMP [lysosome]

49. HMR_7718
   uridine [cytosol] <-> uridine [lysosome]
   Genes: SLC29A3

50. HMR 7720
   CMP [cytosol] <-> CMP [lysosome]

51. HMR_7722
   cytidine [cytosol] <-> cytidine [lysosome]
   Genes: SLC29A3

52. HMR 7724
   dTMP [cytosol] <-> dTMP [lysosome]

53. HMR_7726
   thymidine [cytosol] <-> thymidine [lysosome]
   Genes: SLC29A3

54. HMR 7727
   GMP [cytosol] <-> GMP [lysosome]

55. HMR_7729
   guanosine [cytosol] <-> guanosine [lysosome]
   Genes: SLC29A3

56. HMR_7730
   CoA [cytosol] <-> CoA [lysosome]

57. HMR_7762
   H2O2 [cytosol] <-> H2O2 [lysosome]

58. HMR_7799
   ATP [cytosol] + 4 H+ [cytosol] + H2O [cytosol] -> ADP [cytosol] + 4 H+ [lysosome] + Pi [cytosol]
   Genes: ATP6V0A1 or ATP6V1H or ATP6AP1 or TCIRG1 or ATP6V0B or ATP6V0D1 or ATP6V0A2 or ATP6V0C

59. HMR_7924
   10-formyl-THF-glu(7) [cytosol] -> 10-formyl-THF-glu(7) [lysosome]

60. HMR_8125
   heptaglutamyl-folate(DHF) [cytosol] -> heptaglutamyl-folate(DHF) [lysosome]

61. HMR_8127
   heptaglutamyl-folate(THF) [cytosol] -> heptaglutamyl-folate(THF) [lysosome]

62. HMR_8200
   alpha-GalNAc-globoside [cytosol] <-> alpha-GalNAc-globoside [lysosome]

63. HMR_8208
   sulfatide galactocerebroside [cytosol] <-> sulfatide galactocerebroside [lysosome]

64. HMR_8216
   digalactosylceramide [cytosol] <-> digalactosylceramide [lysosome]

65. HMR 8590
   maltotriose [cytosol] <-> maltotriose [lysosome]

66. HMR_8753
   methanol [cytosol] <-> methanol [lysosome]

67. HMR_8858
   UDP [cytosol] <-> UDP [lysosome]

68. HMR_8887
   glucuronate [cytosol] + H+ [cytosol] <-> glucuronate [lysosome] + H+ [lysosome]
   Genes: SLC17A5

69. HMR_8908
   H+ [cytosol] + L-iduronic acid [cytosol] <-> H+ [lysosome] + L-iduronic acid [lysosome]
   Genes: SLC17A5

Subsystem: Transport, lysosomal